MapMan bin: Coenzyme metabolism > FMN/FAD biosynthesis > FAD pyrophosphatase
Species: Secale cereale
Database: MapMan bin assignment (PLAZA 5.0)
Identifier: 7.10.12
Parent bin: Coenzyme metabolism > FMN/FAD biosynthesis

Genes assigned to this bin (1):
- GWHGASIY027862
